Organism: Gephyromycinifex aptenodytis NJES-13, genome GCF_012277275.1 (Actinomycetota); 7 of 10 orthologous groups of one pathway present.

- ThrA, Homoserine dehydrogenase (COG0460; EC 1.1.1.3): G9V96_RS13215 (WP_210424525.1, 445 aa)
- MetA, Homoserine O-succinyltransferase (COG1897; EC 2.3.1.46): G9V96_RS11060 (WP_168583073.1, 316 aa)
- MetC, Cystathionine gamma-synthase (COG0626; EC 2.5.1.48): G9V96_RS10455 (WP_168582971.1, 398 aa), G9V96_RS11290 (WP_210424398.1, 394 aa)
- MET17, O-acetylhomoserine sulfhydrylase (COG2873; EC 2.5.1.49): G9V96_RS02980 (WP_168581709.1, 438 aa)
- MetH1, Methionine synthase I (cobalamin-dependent), methyltransferase domain (COG0646; EC 2.1.1.13): G9V96_RS01910 (WP_168581521.1, 1190 aa)
- MetH2, Methionine synthase I, cobalamin-binding domain (COG1410; EC 2.1.1.13): G9V96_RS01910 (WP_168581521.1, 1190 aa)
- MetK, S-adenosylmethionine synthetase (COG0192; EC 2.5.1.6): G9V96_RS00345 (WP_168581256.1, 405 aa)
Not found in this genome: MET2 (COG2021), MetE (COG0620), MetK2 (COG1812)

Pathway or system: Methionine biosynthesis.
